Organism: Rathayibacter caricis DSM 15933. Proteins placed by automatic annotation (unreviewed entries).

Sub-pathway: acetyl-CoA from acetate
Step 1 of 2: acetate kinase (EC 2.7.2.1). Genes: ackA (C1I63_17690, A0A2T4UY90)
  acetate + ATP = acetyl phosphate + ADP [RHEA:11352]
Step 2 of 2: phosphate acetyltransferase (EC 2.3.1.8). Genes: C1I63_17695 (A0A2T4UY54)
  acetyl-CoA + phosphate = acetyl phosphate + CoA [RHEA:19521]

Pathway: acetyl-CoA biosynthesis (metabolic intermediate biosynthesis) in Rathayibacter caricis DSM 15933.
